Organism: Aminobacter aganoensis. Proteins placed by automatic annotation (unreviewed entries).

Sub-pathway: sirohydrochlorin from precorrin-2
Step 1 of 1: precorrin-2 dehydrogenase (EC 1.3.1.76). Genes: GGR00_001631 (A0A7X0F660)
  precorrin-2 + NAD(+) = sirohydrochlorin + NADH + 2 H(+) [RHEA:15613]

Not placed at a step:
Other members. Genes: GGR00_000622 (A0A7X0F4E5)

Pathway: siroheme biosynthesis (porphyrin-containing compound metabolism) in Aminobacter aganoensis.
